AGORA2 Clostridium pasteurianum BC1: Phenylalanine metabolism
Organism: Clostridium pasteurianum BC1
11 reactions and 13 genes.

- D-Erythrose 4-phosphate + H2O + Phosphoenolpyruvate → 2-Dehydro-3-deoxy-D-arabino-heptonate 7-phosphate + phosphate in the cytosol. 3-deoxy-D-arabino-heptulosonate 7-phosphate synthetase (EC 4.1.2.15), encoded by unknown gene and CLOPA_RS22025 and unknown gene.
- 2-Dehydro-3-deoxy-D-arabino-heptonate 7-phosphate → 3-Dehydroquinate + phosphate in the cytosol. 3-dehydroquinate synthase (EC 4.2.3.4), encoded by CLOPA_RS22015.
- 3-Dehydroquinate → 3-Dehydroshikimate + H2O in the cytosol. 3-dehydroquinate dehydratase, irreversible (EC 4.2.1.10), encoded by CLOPA_RS21990.
- 3-Dehydroshikimate + H+ + NADPH ⇌ NADP+ + Shikimate in the cytosol. shikimate dehydrogenase (EC 1.1.1.25), encoded by CLOPA_RS22000.
- ATP + Shikimate → ADP + H+ + Shikimate 5-phosphate in the cytosol. shikimate kinase (EC 2.7.1.71), encoded by CLOPA_RS21995.
- Phosphoenolpyruvate + Shikimate 5-phosphate ⇌ 5-O-(1-Carboxyvinyl)-3-phosphoshikimate + phosphate in the cytosol. 3-phosphoshikimate 1-carboxyvinyltransferase (EC 2.5.1.19), encoded by CLOPA_RS22010.
- 5-O-(1-Carboxyvinyl)-3-phosphoshikimate → chorismate + phosphate in the cytosol. chorismate synthase (EC 4.2.3.5), encoded by CLOPA_RS22005.
- 4-Hydroxy-2-oxopentanoate → Acetaldehyde + Pyruvate in the cytosol. 4-hydroxy-2-oxopentanoate aldolase (EC 4.1.3.39), encoded by CLOPA_RS03140 or CLOPA_RS05510.
- L-Arogenate + Oxaloacetate ⇌ L-aspartate + Prephenate in the cytosol. L-arogenate:2-oxoglutarate aminotransferase (EC 2.6.1.57), encoded by CLOPA_RS17290 or CLOPA_RS19735.
- H+ + Prephenate → CO2 + H2O + keto-phenylpyruvate in the cytosol. prephenate dehydratase (EC 4.2.1.51), encoded by CLOPA_RS18765.
- 2-Oxoglutarate + L-phenylalanine ⇌ L-glutamate + keto-phenylpyruvate in the cytosol. Phenylalanine Transaminase (EC 2.6.1.1, 2.6.1.42, 2.6.1.5, 2.6.1.57, 2.6.1.58, 2.6.1.9), encoded by CLOPA_RS17290 or ((CLOPA_RS19075 or CLOPA_RS19735) and CLOPA_RS19735).